Cell wall organisation > pectin > modification and degradation > polygalacturonase activities > polygalacturonase (QRT3)
Sequoiadendron giganteum, MapMan bin assignment (PLAZA 5.0)

Identifier: 21.3.5.1.2
Parent bin: Cell wall organisation > pectin > modification and degradation > polygalacturonase activities

Genes assigned to this bin (3):
- SEGI_35817
- SEGI_33703
- SEGI_31800
